Polypeptide chain elongation in Palleronia salina

Class: Protein biosynthesis. Proteins placed by automatic annotation (unreviewed entries).

Other members. Genes: efp (SAMN04488012_101506, A0A1M6BHZ1)
